A KEGG organism pathway
Organism: Tsukamurella tyrosinosolvens (Prokaryotes > Bacteria > Actinomycetota > Tsukamurella)
Genes are placed on KEGG's reference pathway by orthology. The organism may not use every step.

Reaction sequence 1:
(1) D-Glucose 1-phosphate => dTDP-glucose. dTTP + D-Glucose 1-phosphate <=> Diphosphate + dTDP-glucose (R02328, EC 2.7.7.24). Catalysed by glucose-1-phosphate thymidylyltransferase: ASU32_21530.
(2) dTDP-glucose => dTDP-4-oxo-6-deoxy-D-glucose. dTDP-glucose <=> dTDP-4-oxo-6-deoxy-D-glucose + H2O (R06513, EC 4.2.1.46). Catalysed by dTDP-glucose 4,6-dehydratase: ASU32_21550.
(3) dTDP-4-oxo-6-deoxy-D-glucose <=> dTDP-4-dehydro-beta-L-rhamnose (R06514, EC 5.1.3.13). Catalysed by dTDP-4-dehydrorhamnose 3,5-epimerase: ASU32_00745, ASU32_21525.
(4) dTDP-4-dehydro-beta-L-rhamnose => dTDP-L-rhamnose. dTDP-L-rhamnose + NADP+ <=> dTDP-4-dehydro-beta-L-rhamnose + NADPH + H+ (R02777, EC 1.1.1.133). Catalysed by dTDP-4-dehydrorhamnose reductase: ASU32_17770.

Further reactions:
D-Glucose 1-phosphate <=> D-Glucose 6-phosphate (R08639, EC 5.4.2.2). Catalysed by phosphoglucomutase: ASU32_17110.
D-Glucose 6-phosphate <=> 1D-myo-Inositol 3-phosphate (R07324, EC 5.5.1.4). Catalysed by myo-inositol-1-phosphate synthase: ASU32_23770.
1D-myo-Inositol 3-phosphate => myo-Inositol. 1D-myo-Inositol 3-phosphate + H2O <=> myo-Inositol + Orthophosphate (R01187, EC 3.1.3.25). Catalysed by myo-inositol-1(or 4)-monophosphatase: ASU32_10095, ASU32_11080.
myo-Inositol => 2,4,6/3,5-Pentahydroxycyclohexanone. myo-Inositol + NAD+ <=> 2,4,6/3,5-Pentahydroxycyclohexanone + NADH + H+ (R01183, EC 1.1.1.18). Catalysed by myo-inositol 2-dehydrogenase / D-chiro-inositol 1-dehydrogenase: ASU32_15955, ASU32_16020.
D-Glucose => D-Glucose 6-phosphate. ATP + D-Glucose <=> ADP + D-Glucose 6-phosphate (R00299, EC 2.7.1.2). Catalysed by glucokinase: ASU32_06360; glucokinase: ASU32_14710.

Name of this pathway: Streptomycin biosynthesis - Tsukamurella tyrosinosolvens
KEGG pathway tsm00521
Class: Metabolism > Biosynthesis of other secondary metabolites

Modules complete in this genome:
dTDP-L-Rha biosynthesis, Glc-1P => dTDP-L-Rha (M00793)
